Arginine and proline metabolism - Oscillibacter hominis
KEGG pathway ohi00330
Organism: Oscillibacter hominis (Prokaryotes > Bacteria > Clostridia > Oscillibacter)
The steps and any description are KEGG's general ones. This genome's genes are matched to them by orthology.
Only part of this genome's gene assignments is listed here.
Class: Metabolism > Amino acid metabolism

Proline biosynthesis, glutamate => proline (module M00015, complete in this genome)
Step 1: L-Glutamate => L-Glutamyl 5-phosphate. ATP + L-Glutamate <=> ADP + L-Glutamyl 5-phosphate (R00239, EC 2.7.2.11). Catalysed by glutamate 5-kinase: proB (H8790_05110).
Step 2: L-Glutamyl 5-phosphate => L-Glutamate 5-semialdehyde. Reaction R03313.
Step 3: L-Glutamate 5-semialdehyde <=> (S)-1-Pyrroline-5-carboxylate. L-Glutamate 5-semialdehyde <=> (S)-1-Pyrroline-5-carboxylate + H2O (R03314). Non-enzymatic.
Step 4: (S)-1-Pyrroline-5-carboxylate <=> L-Proline. L-Proline + NADP+ <=> (S)-1-Pyrroline-5-carboxylate + NADPH + H+ (R01251, EC 1.5.1.2). Catalysed by pyrroline-5-carboxylate reductase: proC (H8790_04730).

Further reactions
- (S)-1-Pyrroline-5-carboxylate <=> L-Proline. L-Proline + NAD+ <=> (S)-1-Pyrroline-5-carboxylate + NADH + H+ (R01248, EC 1.5.1.2). Catalysed by pyrroline-5-carboxylate reductase: proC.
- L-1-Pyrroline-3-hydroxy-5-carboxylate => Hydroxyproline. Hydroxyproline + NAD+ <=> L-1-Pyrroline-3-hydroxy-5-carboxylate + NADH + H+ (R03291, EC 1.5.1.2). Catalysed by pyrroline-5-carboxylate reductase: proC.
- L-1-Pyrroline-3-hydroxy-5-carboxylate => Hydroxyproline. Hydroxyproline + NADP+ <=> L-1-Pyrroline-3-hydroxy-5-carboxylate + NADPH + H+ (R03293, EC 1.5.1.2). Catalysed by pyrroline-5-carboxylate reductase: proC.
- L-erythro-4-Hydroxyglutamate => (4R)-4-Hydroxy-2-oxoglutarate. L-erythro-4-Hydroxyglutamate + 2-Oxoglutarate <=> (4R)-4-Hydroxy-2-oxoglutarate + L-Glutamate (R05052, EC 2.6.1.1). Catalysed by aspartate aminotransferase: H8790_08825.

Other genes on the map
- speB (H8790_11140): guanidinobutyrase / D-arginase [K25365; EC 3.5.3.7, 3.5.3.10]

Modules complete in this genome
- Proline biosynthesis, glutamate => proline (M00015)
